ecModel_batch_improved (Yeast-Species-GEMs, ec_Naumovozyma_castellii_GEM): Biotin metabolism
Organism: Naumovozyma castellii
7 reactions and 4 genes.

1. acetyl-CoA carboxylase, reaction (r_0109), EC 6.3.4.14
   acetyl-CoA + ATP + bicarbonate => ADP + H+ + malonyl-CoA + phosphate  (cytoplasm)
   Genes: G0V900_NAUCC and NCAS0D04380

2. 3-oxoacyl-ACP reductase (3-hydroxybutanoyl-ACP) (r_2145), EC 1.1.1.100
   H+ + NADPH + acetoacetyl-ACP => NADP(+) + 3-hydroxybutanoyl-ACP  (mitochondrion)
   Genes: G0VJC7_NAUCC

3. 3-oxoacyl-ACP reductase (3-hydroxyhexanoyl-ACP) (r_2146), EC 1.1.1.100
   H+ + NADPH + 3-oxo-hexanoyl-ACP => NADP(+) + 3-hydroxyhexanoyl-ACP  (mitochondrion)
   Genes: G0VJC7_NAUCC

4. 3-oxoacyl-ACP reductase (3-hydroxyoctanoyl-ACP) (r_2147), EC 1.1.1.100
   H+ + NADPH + 3-oxo-octanoyl-ACP => NADP(+) + 3-hydroxyoctanoyl-ACP  (mitochondrion)
   Genes: G0VJC7_NAUCC

5. biotin synthase (r_0229), EC 2.8.1.6
   dethiobiotin + polysulphur => biotin + 2 H+  (cytoplasm)
   Genes: G0VD69_NAUCC

6. biotin-[acetyl-CoA-carboxylase] ligase (r_0230), EC 6.3.4.-, 6.3.4.10, 6.3.4.11, 6.3.4.15, 6.3.4.9
   ATP + biotin + H+ => biotinyl-5'-AMP + diphosphate  (cytoplasm)
   Genes: G0V900_NAUCC

7. biotin synthase (reversible) (r_0229_REV), EC 2.8.1.6
   biotin + 2 H+ => dethiobiotin + polysulphur  (cytoplasm)
   Genes: G0VD69_NAUCC